EMBL GEMs Rhizobacter gummiphilus NS21: Anaplerotic Reactions
Organism: Rhizobacter gummiphilus NS21
7 reactions and 8 genes.
The model file names no subsystems; reactions are grouped by the subsystem or pathway that their identifiers have in BiGG, VMH, KEGG or MetaCyc, so a group may be only a fragment of its pathway.

1. Isocitrate lyase, EC 4.1.3.1
   Isocitrate → Glyoxylate + Succinate  (cytosol)
   Genes: WP_085754129.1

2. Malate synthase, EC 2.3.3.9
   Acetyl-CoA + Glyoxylate + H2O → CoA + H+ + L-Malate  (cytosol)
   Genes: WP_085749068.1

3. Malic enzyme (NADP), EC 1.1.1.40
   L-Malate + NADP+ → CO2 + NADPH + Pyruvate  (cytosol)
   Genes: WP_085753533.1

4. Inorganic diphosphatase, EC 3.6.1.1
   H2O + Diphosphate → H+ + 2 Phosphate  (cytosol)
   Genes: WP_085750591.1 or WP_085751628.1 or WP_085752201.1

5. Inorganic triphosphatase, EC 3.6.1.25
   H2O + Inorganic triphosphate → H+ + Phosphate + Diphosphate  (cytosol)
   Genes: WP_085751628.1 or WP_085752201.1

6. Phosphoenolpyruvate carboxylase, EC 4.1.1.31
   CO2 + H2O + Phosphoenolpyruvate → H+ + Oxaloacetate + Phosphate  (cytosol)
   Genes: WP_085749823.1

7. Phosphoenolpyruvate carboxykinase, EC 4.1.1.49
   ATP + Oxaloacetate → ADP + CO2 + Phosphoenolpyruvate  (cytosol)
   Genes: WP_085753880.1

Genes: WP_085754129.1, WP_085749068.1, WP_085753533.1, WP_085750591.1, WP_085751628.1, WP_085752201.1, WP_085749823.1, WP_085753880.1